Organism: Mus musculus (translated from human by orthology)
Evidence: text mining, prediction, high-throughput screens or automatic expansion of pathway diagrams; not curated as such by hand

Text-mined or predicted regulation:
- Transcription factors without a cited paper, each regulates transcription of [this gene product]: Ctcf, Egr1, Foxa1, Gata3 [PAZAR, DoRothEA confidence D]

Target: Lgi2
Identifier: Q8K4Z0
Protein name: Leucine-rich repeat LGI family member 2